Organism: Paludicola MB14-C6, genome GCF_030908625.1 (Clostridia); 11 of 11 orthologous groups of one pathway present.

- MurA, UDP-N-acetylglucosamine enolpyruvyl transferase (COG0766; EC 2.5.1.7): RBG61_RS03595 (WP_307945855.1, 417 aa), RBG61_RS04925 (WP_307946289.1, 427 aa)
  phosphoenolpyruvate + UDP-N-acetyl-alpha-D-glucosamine = UDP-N-acetyl-3-O-(1-carboxyvinyl)-alpha-D-glucosamine + phosphate
- MurB, UDP-N-acetylmuramate dehydrogenase (COG0812; 1.3.1.98): RBG61_RS01290 (WP_307944901.1, 302 aa)
  UDP-N-acetyl-alpha-D-muramate + NADP(+) = UDP-N-acetyl-3-O-(1-carboxyvinyl)-alpha-D-glucosamine + NADPH + H(+)
- MurC, UDP-N-acetylmuramate-alanine ligase (COG0773; EC 6.3.2.8): RBG61_RS08390 (WP_307942580.1, 456 aa)
  UDP-N-acetyl-alpha-D-muramate + L-alanine + ATP = UDP-N-acetyl-alpha-D-muramoyl-L-alanine + ADP + phosphate + H(+)
- MurD, UDP-N-acetylmuramoylalanine-D-glutamate ligase (COG0771; EC 6.3.2.9): RBG61_RS04220 (WP_307946073.1, 464 aa)
  UDP-N-acetyl-alpha-D-muramoyl-L-alanine + D-glutamate + ATP = UDP-N-acetyl-alpha-D-muramoyl-L-alanyl-D-glutamate + ADP + phosphate + H(+)
- MurE, UDP-N-acetylmuramyl tripeptide synthase (COG0769; EC 6.3.2.13): RBG61_RS03620 (WP_307945866.1, 481 aa), RBG61_RS09480 (WP_307942949.1, 506 aa)
  UDP-N-acetyl-alpha-D-muramoyl-L-alanyl-D-glutamate + meso-2,6-diaminopimelate + ATP = UDP-N-acetyl-alpha-D-muramoyl-L-alanyl-gamma-D-glutamyl-meso-2,6-diaminopimelate + ADP + phosphate + H(+)
- MurF, UDP-N-acetylmuramyl pentapeptide synthase (COG0770; EC 6.3.2.10): RBG61_RS03615 (WP_307945864.1, 454 aa)
  UDP-N-acetyl-alpha-D-muramoyl-L-alanyl-gamma-D-glutamyl-L-lysine + D-alanyl-D-alanine + ATP = UDP-N-acetyl-alpha-D-muramoyl-L-alanyl-gamma-D-glutamyl-L-lysyl-D-alanyl-D-alanine + ADP + phosphate + H(+)
- Rfe, UDP-N-acetylmuramyl pentapeptide phosphotransferase/UDP-N-acetylglucosamine-1-phosphate transferase (COG0472; EC 2.7.8.13): RBG61_RS03610 (WP_307945861.1, 334 aa), RBG61_RS04740 (WP_307946230.1, 321 aa)
  UDP-N-acetyl-alpha-D-muramoyl-L-alanyl-gamma-D-glutamyl-L-lysyl-D-alanyl-D-alanine + di-trans,octa-cis-undecaprenyl phosphate = Mur2Ac(oyl-L-Ala-gamma-D-Glu-L-Lys-D-Ala-D-Ala)-di-trans,octa-cis-undecaprenyl diphosphate + UMP
- MurG, UDP-N-acetylglucosamine:LPS N-acetylglucosamine transferase (COG0707; EC 2.4.1.227): RBG61_RS03600 (WP_307945857.1, 371 aa), RBG61_RS12750 (WP_307944116.1, 364 aa)
  Mur2Ac(oyl-L-Ala-gamma-D-Glu-L-Lys-D-Ala-D-Ala)-di-trans,octa-cis-undecaprenyl diphosphate + UDP-N-acetyl-alpha-D-glucosamine = beta-D-GlcNAc-(1->4)-Mur2Ac(oyl-L-Ala-gamma-D-Glu-L-Lys-D-Ala-D-Ala)-di-trans,octa-cis-undecaprenyl diphosphate + UDP + H(+)
- MurI, Glutamate racemase (COG0796; EC 5.1.1.3): RBG61_RS08630 (WP_307942671.1, 271 aa)
  L-glutamate = D-glutamate
- DdlA, D-alanine-D-alanine ligase (COG1181; EC 6.3.2.4): RBG61_RS08635 (WP_307942673.1, 360 aa)
  2 D-alanine + ATP = D-alanyl-D-alanine + ADP + phosphate + H(+)
- Alr, Alanine racemase (COG0787; EC 5.1.1.1): RBG61_RS05160 (WP_307946388.1, 392 aa)
  L-alanine = D-alanine

Pathway or system: Mureine biosynthesis.
